MapMan bin: Lipid metabolism > fatty acid metabolism > fatty acid degradation > glyoxylate cycle > malate synthase
Species: Chenopodium quinoa
Database: MapMan bin assignment (MapMan store resource 546)
Identifier: 5.1.9.6.4
Parent bin: Lipid metabolism > fatty acid metabolism > fatty acid degradation > glyoxylate cycle

Genes assigned to this bin (2):
- aur62025866-ra
- aur62029660-ra
